Organism: Arabidopsis thaliana
Source: PlantRegMap

Targets with a motif in open or footprinted chromatin (384):
AT4G39838, AT2G32190, AT3G26760, AT1G32690, CPK22, AT3G43740, AGP12, IM, CP5, MES16, SCL1, AT5G32470, AT5G17630, RTV1, PAO2, AT3G62499, GTR2, LOG1, AT3G10250, ABCC12, AT5G49690, AT5G43210, AT5G37670, AT5G50350, AT2G34460,
AT5G51380, AT5G64190, VPS26A, AT3G09925, AT3G23040, ANL2, PRD3, AT2G24545, AT4G29930, SYP122, AT5G25790, ABF4, ACA10, GATL3, AT5G11700, MAK10, SEC3A, AT5G02220, AT5G23908, AT4G38552, GLN1;4, GUS3, AT4G25690, AT4G24480, ACR11,
AT5G04030, AT5G19095, MYBR1, OXS3, AT4G38070, AT1G53290, OVA5, AT5G65550, AT4G37020, SAR1, UBP10, WEE1, EMB3114, AT1G49580, XRCC2, BTS, ORC3, AT5G37790, AT4G22820, AT5G23910, KP1, AT1G05520, AT3G26380, CIPK8, DEG1,
AT5G47330, AT1G16870, AT1G24610, AT4G14370, AT1G33055, AT2G42490, AT3G09930, AT5G40700, FUT6, XLG3, AT3G07200, AT4G32060, AT3G59350, PRA1.A1, AT4G37380, ABCB27, SWEET4, UBA1A, AT1G03240, AT5G40640, LCR37, AT5G14290, AT3G44713, SOS2, PATL1,
MLP165, CIPK12, AT3G47210, AT5G18710, GRF2, LIG1, AT3G48900, AT4G27450, EMB2754, GYRB2, AT5G53420, AT2G20920, RMF, AT5G54050, WLIM1, AT3G59120, AT1G76110, SAC51, scpl50, KAC1, CYP89A5, HYP1, EMB2752, AT5G42930, CPSRP54,
AT5G55770, AT5G63640, AT5G63130, NUP155, AT1G15385, AT4G02860, ESL1, AT5G44230, AT1G54440, AT1G05340, AT5G67340, GATA7, AT3G09585, HOL1, AT5G23400, AT1G16630, PETC, NINJA, AT5G57640, AGL16, EXPA11, PSAE-1, RCAR3, NARA5, TBL24,
AT4G17430, AT1G03506, AT4G10060, ATS2, NADK1, GSTU6, AT1G66800, APT3, BGL2, GTB1, AT1G53345, AT2G34990, AT2G43018, GT2, TRM20, AT4G24590, AT3G13500, AT5G37667, AT3G15548, IQD7, AT5G67350, AT5G03180, AT1G29120, BAP2, AT1G19490,
CSLA14, KCS4, AT5G28740, EXO70A1, AT5G58900, AT2G39170, AT5G60590, AT5G25940, SC3, CEST, GALS1, AT1G17490, AT5G44010, AT3G14205, AT4G33945, CRF3, AT1G61170, AT5G51670, AT2G02370, AT3G23190, SIS, IOS1, AT5G64341, AT4G33670, ROP2,
AT1G26460, XBAT31, NANA, AT2G21380, AT3G54790, AT1G80630, AT1G14580, AT3G01472, AT2G33320, AT5G41110, NPSN13, AT3G03060, AT3G49540, WIT2, AT3G09580, FRS2, AT1G25480, ACR8, AT5G66950, AT4G26580, PAS1, HCF243, AT5G18200, OVA1, AT1G17970,
VOZ1, PSD2, AT5G18700, AT3G09020, AT5G39230, AT5G05090, CBSX3, AT1G61450, GLT1, AT5G22550, AT3G27700, IDD2, AT2G43850, XK-1, UBP1A, LRR XI-23, AT1G35610, AT1G68600, AT2G35658, AT2G35910, AT1G04140, PDE337, NAC062, RPE, AT5G07810,
HTA8, AT2G19572, AT1G11160, AT3G07030, AT4G28915, emb2171, AT5G17360, AT5G51590, ENODL1, GH9C1, GRF1, AT5G52380, AT5G18190, CYCA3;4, GALK, AT1G61660, CYP705A33, cICDH, NF-YA3, GLX1, DAG1, ERH3, XND1, Lhca6, AT1G19140,
AT3G54630, AT5G13370, TSB1, APC1, DWA3, FRS4, LOX3, TUB2, SAP18, AT5G25290, AT2G34300, AT5G51300, PIP5K1, STY8, AT2G37820, AT3G11880, GLX2-5, AT2G34450, AT1G15890, GF14 PHI, PSBY, AT3G58090, CHR4, SMP2, AT1G16445,
AT1G52320, AT1G14990, SBE2.1, AT5G64650, AT1G13520, PLC1, AT2G44130, SAM1, FBS4, AT1G57600, AT5G11960, AT5G54870, AT3G25510, UBC29, CRR7, AHL19, AT2G27480, LCD, AT5G64342, AT4G25692, AT2G35480, AT5G64343, AT4G26582, AT5G65920, NIT4,
AT5G46150, AT5G57785, AT1G65484, MEKK1, AT4G40085, PUP18, AT3G43710, PUM8, AT5G14730, AT3G26240, AT4G09150, CDKB2;2, AT5G15270, AT3G15550, ARA-2, CPK31, AT5G47360, LAG1, AT1G48090, AT2G35470, ICME-LIKE2, AT3G10770, ATB' DELTA, NF-YB11, AT3G15480,
EMB3012, AT2G30050, AT3G21340, AT4G25780, AT2G19880, AGO4, AT4G37110, AT4G28180, PER4, AT2G27389, WIP3, IDL1, PTAC5, ALA1, HB-1, AT2G39710, AT5G65925, AT1G77660, AT2G33793, AT5G61590, ATK2, SPX2, SDP1, NAC001, AT2G21840,
HAP8, MRB1, AT5G60680, TKPR2, TRM7, HSFA8, AT2G18670, CHX20, PP2-B10

Regulon: AT2G20110 targets
